Sec pathway in Komagataeibacter xylinus E25

Genome GCF_000550765.1 (Alphaproteobacteria); 8 of 9 orthologous groups present.

- SecA, Preprotein translocase subunit SecA (COG0653): H845_RS12710 (WP_025439410.1, 913 aa)
- SecB, Preprotein translocase subunit SecB (COG1952): H845_RS02850 (WP_025437627.1, 173 aa)
- SecE, Preprotein translocase subunit SecE (COG0690): H845_RS13080 (WP_007397644.1, 64 aa)
- SecG, Protein translocase subunit SecG (COG1314): H845_RS09245 (WP_025438802.1, 98 aa)
- SecY, Preprotein translocase subunit SecY (COG0201): H845_RS10730 (WP_019090425.1, 449 aa)
- Srp, Signal recognition particle GTPase Srp/Ffh (COG0541): H845_RS10150 (WP_025438954.1, 464 aa)
- FtsY, Signal recognition particle GTPase FtsY (COG0552): H845_RS01935 (WP_025437456.1, 338 aa)
- YidC, Membrane protein insertase Oxa1/YidC/SpoIIIJ (COG0706): H845_RS02625 (WP_025437583.1, 584 aa)
Not found in this genome: Oxa1 (COG1422)
